7,8-dihydroneopterin triphosphate biosynthesis in Thiothrix eikelboomii

Class: Cofactor biosynthesis. Proteins placed by automatic annotation (unreviewed entries).

Sub-pathway: 7,8-dihydroneopterin triphosphate from GTP
Step 1 of 1: GTP cyclohydrolase I (EC 3.5.4.16). Genes: folE2 (SAMN02745130_00331, A0A1T4VUR3)
  GTP + H2O = 7,8-dihydroneopterin 3'-triphosphate + formate + H(+) [RHEA:17473]
